Lipopolysaccharide biosynthesis in Alistipes shahii WAL 8301

Class: Bacterial outer membrane biogenesis. Proteins placed by automatic annotation (unreviewed entries).

Member: 3-deoxy-8-phosphooctulonate synthase (EC 2.5.1.55). Genes: AL1_29720 (D4IQ63)
  D-arabinose 5-phosphate + phosphoenolpyruvate + H2O = 3-deoxy-alpha-D-manno-2-octulosonate-8-phosphate + phosphate [RHEA:14053]
